Galactose metabolism - Acidithiobacillus ferruginosus
KEGG pathway afer00052
Organism: Acidithiobacillus ferruginosus (Prokaryotes > Bacteria > other Pseudomonadota > Acidithiobacillus)
Projected from a reference pathway through KEGG orthologs, so not all of it need apply to this organism.
Only part of this genome's gene assignments is listed here.
Class: Metabolism > Carbohydrate metabolism

Reactions
D-Glucose 1-phosphate <=> UDP-glucose. UTP + D-Glucose 1-phosphate <=> Diphosphate + UDP-glucose (R00289, EC 2.7.7.9). Catalysed by UTP--glucose-1-phosphate uridylyltransferase: galU (HF292_002960).
